Organism: Streptomyces coryli. Proteins placed by automatic annotation (unreviewed entries).

Sub-pathway: L-methionine from S-methyl-5-thio-alpha-D-ribose 1-phosphate
Step 1 of 6: S-methyl-5-thioribose-1-phosphate isomerase (EC 5.3.1.23). Genes: mtnA (G5C51_37550, A0A6G4UCY9)
  5-(methylsulfanyl)-alpha-D-ribose 1-phosphate = 5-(methylsulfanyl)-D-ribulose 1-phosphate [RHEA:19989]

Pathway: L-methionine biosynthesis via salvage pathway (amino-acid biosynthesis) in Streptomyces coryli.
